Organism: Poecile atricapillus. Proteins placed by automatic annotation (unreviewed entries).

Sub-pathway: FMN from riboflavin (ATP route)
Step 1 of 1: riboflavin kinase (EC 2.7.1.26). Genes: Rfk (POEATR_R12883, A0A7K7QJR8)
  riboflavin + ATP = FMN + ADP + H(+) [RHEA:14357]

Pathway: FMN biosynthesis (cofactor biosynthesis) in Poecile atricapillus.
